Guanine degradation in Acinetobacter halotolerans

Class: Purine metabolism. Proteins placed by automatic annotation (unreviewed entries).

Sub-pathway: xanthine from guanine
Step 1 of 1: guanine deaminase (EC 3.5.4.3). Genes: guaD (EXE30_14955, A0A4V2DAL2)
  guanine + H2O + H(+) = xanthine + NH4(+) [RHEA:14665]
